Carbohydrates and related molecules in Nocardia takedensis NBRC 100417
Subsystem of EMBL GEMs Nocardia takedensis NBRC 100417, a genome-scale metabolic model of Nocardia takedensis NBRC 100417. It holds 12 reactions and 5 genes.
The model file names no subsystems; reactions are grouped by the subsystem or pathway that their identifiers have in BiGG, VMH, KEGG or MetaCyc, so a group may be only a fragment of its pathway.

- H2O + Nicotinamide adenine dinucleotide + Propanal → 2 H+ + Nicotinamide adenine dinucleotide - reduced + Propionate (n-C3:0) in the cytosol. Aldehyde dehydrogenase  propanal  NAD, encoded by WP_040704673.1.
- H2O + Nicotinamide adenine dinucleotide + Aminoacetaldehyde → Glycine + H+ + Nicotinamide adenine dinucleotide - reduced in the cytosol. Aldehyde dehydrogenase  aminoacetaldehyde  NAD, encoded by WP_040704673.1.
- H2O + Nicotinamide adenine dinucleotide + Hexanal → 2 H+ + Hexanoate (n-C6:0) + Nicotinamide adenine dinucleotide - reduced in the cytosol. Aldehyde dehydrogenase  hexanal  NAD (EC 1.2.1.3, 1.2.1.36, 1.2.1.48), encoded by WP_040704673.1.
- L-Arabinose + H+ + Nicotinamide adenine dinucleotide phosphate - reduced ⇌ Nicotinamide adenine dinucleotide phosphate + L Arabinitol in the cytosol. Arabinose reductase (EC 1.1.1.2, 1.1.1.21), encoded by WP_040704193.1.
- H2O + Cellobiose → 2 D-Glucose in the extracellular space. Beta glucosidase  cellobiose (EC 3.2.1.21, 3.2.1.74), encoded by WP_040706921.1.
- H2O + Alpha Methyl D glucoside → D-Glucose + Methanol in the extracellular space. Beta glucosidase  methyl alpha D glucoside (EC 3.2.1.21), encoded by WP_040706921.1.
- H2O + Beta Methylglucoside → D-Glucose + Methanol in the extracellular space. Beta glucosidase (EC 3.2.1.21), encoded by WP_040706921.1.
- 2 Glyoxylate + H+ → CO2 + 2 Hydroxy 3 oxopropanoate in the cytosol. Glyoxalate carboligase (EC 4.1.1.47), encoded by WP_040706946.1.
- (R)-Glycerate + Nicotinamide adenine dinucleotide ⇌ H+ + Nicotinamide adenine dinucleotide - reduced + 2 Hydroxy 3 oxopropanoate in the cytosol. 2 hydroxy 3 oxopropionate reductase  NAD (EC 1.1.1, 1.1.1.60), no gene assigned.
- ATP + 2-Inosose → ADP + Dihydroxyacetone phosphate + 2 H+ + Malonate semialdehyde in the cytosol. Inositol catabolic reactions  lumped, no gene assigned.
- Beta D glucose 6 phosphate ⇌ Beta D Glucose 1 phosphate in the cytosol. B phosphoglucomutase (EC 5.4.2.6), no gene assigned.
- H+ + L-tartrate → CO2 + (R)-Glycerate in the cytosol. Tartrate decarboxylase (EC 4.1.1.73), encoded by WP_040706014.1.

Genes: WP_040704673.1, WP_040704193.1, WP_040706921.1, WP_040706946.1, WP_040706014.1